ecModel_batch_curated (Yeast-Species-GEMs, ec_Tetrapisispora_phaffii_GEM): Exchange and demand reactions
Organism: Tetrapisispora phaffii
495 reactions.

Boundary reactions, extracellular, leaves the system: (1->3)-beta-D-glucan; (R)-carnitine; (R)-lactate; (R)-mevalonate; (R)-pantothenate; (R,R)-2,3-butanediol; (S)-3-methyl-2-oxopentanoate; (S)-lactate; (S)-malate; 1-(sn-glycero-3-phospho)-1D-myo-inositol; 1-acylglycerophosphocholine; 2'-deoxyadenosine; 2'-deoxyguanosine; 2'-deoxyinosine; 2'-deoxyuridine; 2-isopropylmalate; 2-methylbutanal; 2-methylbutanol; 2-methylbutyl acetate; 2-oxoglutarate; 2-phenylethanol; 3-methylbutanal; 4-aminobenzoate; 5-aminolevulinate; 5-formyltetrahydrofolic acid; 7,8-diaminononanoate; 8-amino-7-oxononanoate; 9H-xanthine; acetaldehyde; acetate; adenine; adenosine 3',5'-bismonophosphate; adenosine; allantoate; allantoin; trehalose; alpha-D-glucosamine 6-phosphate; ammonium; biotin; carbon dioxide; choline; citrate; cytidine; cytosine; D-arabinose; D-fructose; D-galactose; D-galacturonate; D-glucitol; D-mannose; D-ribose; D-xylose; decanoate; deoxycytidine; dTTP; episterol; ergosterol; ethanol; ethanolamine; ethyl acetate; fecosterol; FMN; folate; formate; fumarate; gamma-aminobutyrate; glutathione disulfide; glutathione; glycerol; L-glycine; glycolaldehyde; glyoxylate; guanine; guanosine; H+; hexadecanal; hypoxanthine; indol-3-ylacetaldehyde; inosine; iron(2+); isoamyl acetate; isoamylol; isobutanol; isobutyl acetate; isobutyraldehyde; L-alanine; L-arabinitol; L-arabinose; L-arginine; L-asparagine; L-aspartate; L-cysteine; L-glucitol; L-glutamate; L-glutamine; L-histidine; L-homoserine; L-isoleucine; L-leucine; L-lysine; L-methionine; L-phenylalanine; L-proline; L-serine; L-sorbose; L-threonine; L-tryptophan; L-tyrosine; L-valine; lanosterol; laurate; maltose; myo-inositol; N,N'-diformyldityrosine; nicotinate; NMN; octanoate; ornithine; oxaloacetate; palmitate; palmitoleate; pectin; phenethyl acetate; phenylacetaldehyde; phosphate; potassium; putrescine; pyridoxine; pyruvate; riboflavin; S-adenosyl-L-methionine; S-methyl-L-methionine; sn-glycero-3-phosphocholine; sodium; spermidine; spermine; stearate; succinate; sucrose; sulphate; sulphite; taurine; TDP; thiamine; TMP; thymidine; tryptophol; uracil; urea; uridine.

Boundary reactions, extracellular, leaves the system: H2O; xanthosine; xylitol; zymosterol; 14-demethyllanosterol; ergosta-5,7,22,24(28)-tetraen-3beta-ol; butyrate; hexanoate; oleate; myristate; raffinose; melibiose; cysteamine; methanol; Ala-Gly; 3-oxalomalate(3-); 6-O-alpha-D-glucopyranosyl-D-fructofuranose; 5-dehydro-D-gluconate; D-tagatose; turanose; D-glucose 6-phosphate; alpha-maltotriose; D-glucose 1-phosphate; methyl alpha-D-glucopyranoside; D-Glucosamine; glycerone; Ala-Gln; Ala-Leu; Gly-Gln; Ala-His; Gly-Asn; Ala-Glu; Gly-Met; Ala-Asp; Gly-Glu; Ala-Thr; Met-Ala; L-citrulline; 2-aminobutanoate; choline phosphate; glycerol 1-phosphate; 2-phospho-D-glyceric acid; GMP; 3-phospho-serine; O-phosphonatooxy-D-serine(2-); diphosphate; triphosphate; phosphoenolpyruvate; N(omega)-phospho-L-arginine; carbamoyl phosphate; O-phosphoethanolamine; cysteamine S-phosphate; guanosine 2'-monophosphate; glycerol 2-phosphate(2-); 3'-GMP; 2-phosphoglycolate; 6-phospho-D-gluconate; D-mannose 6-phosphate; 2',3'-cyclic GMP; O(4)-phospho-L-tyrosine; O-phospho-L-threonine; 3-phosphonato-D-glycerate(3-); adenosine 2'-phosphate; 3'-AMP; 2',3'-cyclic AMP; D-mannose 1-phosphate; AMP; N(alpha)-acetyl-L-methionine; L-Methionine S-oxide; 3-sulfino-L-alanine; N-acetyl-L-cysteine; L-cysteate; 2-hydroxyethane-1-sulfonate; acetoacetate; N-acetyl-L-glutamate; UMP; CMP; thymidine 5'-monophosphate; thymidine 3'-monophosphate; cytidine 2'-phosphate; uridine 2'-phosphate; 3'-UMP; 2',3'-cyclic CMP; 2',3'-cyclic UMP; chloride; Cu2(+); Mn(2+); Zn(2+); Mg(2+); Ca(2+).

Boundary reactions, extracellular, closed by default: bicarbonate; D-glucose; oxygen; (1->3)-beta-D-glucan; (R)-carnitine; (R)-lactate; (R)-mevalonate; (R)-pantothenate; (R,R)-2,3-butanediol; (S)-3-methyl-2-oxopentanoate; (S)-lactate; (S)-malate; 1-(sn-glycero-3-phospho)-1D-myo-inositol; 1-acylglycerophosphocholine; 2'-deoxyadenosine; 2'-deoxyguanosine; 2'-deoxyinosine; 2'-deoxyuridine; 2-isopropylmalate; 2-methylbutanal; 2-methylbutanol; 2-methylbutyl acetate; 2-oxoglutarate; 2-phenylethanol; 3-methylbutanal; 4-aminobenzoate; 5-aminolevulinate; 5-formyltetrahydrofolic acid; 7,8-diaminononanoate; 8-amino-7-oxononanoate; 9H-xanthine; acetaldehyde; acetate; adenine; adenosine 3',5'-bismonophosphate; adenosine; allantoate; allantoin; trehalose; alpha-D-glucosamine 6-phosphate; bicarbonate; biotin; carbon dioxide; choline; citrate; cytidine; cytosine; D-arabinose; D-fructose; D-galactose; D-galacturonate; D-glucitol; D-mannose; D-ribose; D-xylose; decanoate; deoxycytidine; dTTP; episterol; ergosterol; ethanol; ethanolamine; ethyl acetate; fecosterol; FMN; folate; formate; fumarate; gamma-aminobutyrate; glutathione disulfide; glutathione; glycerol; L-glycine; glycolaldehyde; glyoxylate; guanine; guanosine; hexadecanal; hypoxanthine; indol-3-ylacetaldehyde; inosine; isoamyl acetate; isoamylol; isobutanol; isobutyl acetate; isobutyraldehyde; L-alanine; L-arabinitol; L-arabinose; L-arginine; L-asparagine; L-aspartate; L-cysteine; L-glucitol; L-glutamate; L-glutamine; L-histidine; L-homoserine; L-isoleucine; L-leucine; L-lysine; L-methionine; L-phenylalanine; L-proline; L-serine; L-sorbose; L-threonine; L-tryptophan; L-tyrosine; L-valine; lanosterol; laurate; maltose; myo-inositol; N,N'-diformyldityrosine; nicotinate; NMN; octanoate; ornithine; oxaloacetate; palmitate; palmitoleate; pectin; phenethyl acetate; phenylacetaldehyde; putrescine; pyridoxine; pyruvate; riboflavin; S-adenosyl-L-methionine; S-methyl-L-methionine; sn-glycero-3-phosphocholine; spermidine; spermine; stearate; succinate; sucrose; sulphite; taurine; TDP; thiamine; TMP; thymidine; tryptophol; uracil; urea; uridine; xanthosine; xylitol; zymosterol.

Boundary reactions, extracellular, closed by default: 14-demethyllanosterol; ergosta-5,7,22,24(28)-tetraen-3beta-ol; butyrate; hexanoate; oleate; myristate; raffinose; melibiose; cysteamine; methanol; Ala-Gly; 3-oxalomalate(3-); 6-O-alpha-D-glucopyranosyl-D-fructofuranose; 5-dehydro-D-gluconate; D-tagatose; turanose; D-glucose 6-phosphate; alpha-maltotriose; D-glucose 1-phosphate; methyl alpha-D-glucopyranoside; D-Glucosamine; glycerone; Ala-Gln; Ala-Leu; Gly-Gln; Ala-His; Gly-Asn; Ala-Glu; Gly-Met; Ala-Asp; Gly-Glu; Ala-Thr; Met-Ala; L-citrulline; 2-aminobutanoate; choline phosphate; glycerol 1-phosphate; 2-phospho-D-glyceric acid; GMP; 3-phospho-serine; O-phosphonatooxy-D-serine(2-); diphosphate; triphosphate; phosphoenolpyruvate; N(omega)-phospho-L-arginine; carbamoyl phosphate; O-phosphoethanolamine; cysteamine S-phosphate; guanosine 2'-monophosphate; glycerol 2-phosphate(2-); 3'-GMP; 2-phosphoglycolate; 6-phospho-D-gluconate; D-mannose 6-phosphate; 2',3'-cyclic GMP; O(4)-phospho-L-tyrosine; O-phospho-L-threonine; 3-phosphonato-D-glycerate(3-); adenosine 2'-phosphate; 3'-AMP; 2',3'-cyclic AMP; D-mannose 1-phosphate; AMP; N(alpha)-acetyl-L-methionine; L-Methionine S-oxide; 3-sulfino-L-alanine; N-acetyl-L-cysteine; L-cysteate; 2-hydroxyethane-1-sulfonate; acetoacetate; N-acetyl-L-glutamate; UMP; CMP; thymidine 5'-monophosphate; thymidine 3'-monophosphate; cytidine 2'-phosphate; uridine 2'-phosphate; 3'-UMP; 2',3'-cyclic CMP; 2',3'-cyclic UMP.

Boundary reactions, cytoplasm, leaves the system: biomass.

Boundary reactions, cytoplasm, closed by default: lipid backbone; lipid chain; biomass; lipid backbone; lipid chain; cofactor.

Boundary reactions, cytoplasm, enters the system: cofactor; prot_pool.

Boundary reactions, extracellular, enters the system: ammonium; D-glucose; H+; iron(2+); oxygen; phosphate; potassium; sodium; sulphate; H2O; chloride; Cu2(+); Mn(2+); Zn(2+); Mg(2+); Ca(2+).